[NiFe] hydrogenase maturation in Bradyrhizobium icense

Class: Protein modification. Proteins placed by automatic annotation (unreviewed entries).

Member. Genes: LMTR13_26995 (A0A1B1UKC1)
  C-terminal L-cysteinyl-[HypE protein] + carbamoyl phosphate + ATP + H2O = C-terminal S-carboxamide-L-cysteinyl-[HypE protein] + AMP + phosphate + diphosphate + H(+) [RHEA:55636]
